RNA processing > RNA modification > tRNA methylation > tRNA adenosine-methyltransferase (TRM13)
Panicum hallii, MapMan bin assignment (PLAZA 5.0)

Identifier: 16.5.7.12
Parent bin: RNA processing > RNA modification > tRNA methylation

Genes assigned to this bin (1):
- Pahal.9G023200
